# RNA processing > pre-mRNA splicing > spliceosome-associated non-snRNP MOS4-associated complex (MAC) > associated components > component ISY1/MAC8

Organism: Solanum lycopersicum
Source: MapMan bin assignment (PLAZA 5.0)

Genes assigned to this bin (1):
- Solyc05g051070.3

Identifier: 16.2.5.2.4
Parent bin: RNA processing > pre-mRNA splicing > spliceosome-associated non-snRNP MOS4-associated complex (MAC) > associated components
